Lipopolysaccharide biosynthesis in Lysobacter arseniciresistens ZS79

Class: Bacterial outer membrane biogenesis. Proteins placed by automatic annotation (unreviewed entries).

Member: 3-deoxy-8-phosphooctulonate synthase (EC 2.5.1.55). Genes: kdsA (N799_12475, A0A0A0F1H0)
  D-arabinose 5-phosphate + phosphoenolpyruvate + H2O = 3-deoxy-alpha-D-manno-2-octulosonate-8-phosphate + phosphate [RHEA:14053]
Member: Kdo2-lipid IVA acyltransferase (EC 2.3.1.241). Genes: lpxL (N799_04470, A0A0A0F2C6)
  an alpha-Kdo-(2->4)-alpha-Kdo-(2->6)-lipid IVA + a fatty acyl-[ACP] = an alpha-Kdo-(2->4)-alpha-Kdo-(2->6)-(acyl)-lipid IVA + holo-[ACP] [RHEA:69396]
